MapMan bin: Redox homeostasis > ascorbate-based redox regulation > glutathione reductase (GR)
Species: Schrenkiella parvula
Database: MapMan bin assignment (PLAZA 5.0)
Identifier: 10.5.4
Parent bin: Redox homeostasis > ascorbate-based redox regulation

Genes assigned to this bin (2):
- Sp3g21760
- Sp5g07790
